# Fatty acid degradation - Octadecabacter sp. SW4
KEGG pathway oct00071
Organism: Octadecabacter sp. SW4 (Prokaryotes > Bacteria > Alphaproteobacteria > Octadecabacter)
The steps and any description are KEGG's general ones. This genome's genes are matched to them by orthology.
Class: Metabolism > Lipid metabolism

[Reactions]
Palmitoyl-CoA => trans-Hexadec-2-enoyl-CoA. Palmitoyl-CoA + FAD <=> trans-Hexadec-2-enoyl-CoA + FADH2 (R01279, EC 1.3.8.7). Catalysed by acyl-CoA dehydrogenase: FTO60_02325.
(S)-3-Hydroxyhexadecanoyl-CoA <=> 3-Oxopalmitoyl-CoA. (S)-3-Hydroxyhexadecanoyl-CoA + NAD+ <=> 3-Oxopalmitoyl-CoA + NADH + H+ (R04737, EC 1.1.1.35). Catalysed by 3-hydroxyacyl-CoA dehydrogenase: FTO60_05780.
Tetradecanoyl-CoA => trans-Tetradec-2-enoyl-CoA. Tetradecanoyl-CoA + FAD <=> trans-Tetradec-2-enoyl-CoA + FADH2 (R03990, EC 1.3.8.7). Catalysed by acyl-CoA dehydrogenase: FTO60_02325.
(S)-3-Hydroxytetradecanoyl-CoA <=> 3-Oxotetradecanoyl-CoA. (S)-3-Hydroxytetradecanoyl-CoA + NAD+ <=> 3-Oxotetradecanoyl-CoA + NADH (R04739, EC 1.1.1.35). Catalysed by 3-hydroxyacyl-CoA dehydrogenase: FTO60_05780.
Lauroyl-CoA => 2-trans-Dodecenoyl-CoA. Lauroyl-CoA + FAD <=> 2-trans-Dodecenoyl-CoA + FADH2 (R03857, EC 1.3.8.7). Catalysed by acyl-CoA dehydrogenase: FTO60_02325.
(S)-3-Hydroxydodecanoyl-CoA <=> 3-Oxododecanoyl-CoA. (S)-3-Hydroxydodecanoyl-CoA + NAD+ <=> 3-Oxododecanoyl-CoA + NADH + H+ (R04741, EC 1.1.1.35). Catalysed by 3-hydroxyacyl-CoA dehydrogenase: FTO60_05780.
Decanoyl-CoA => trans-Dec-2-enoyl-CoA. Decanoyl-CoA + FAD <=> trans-Dec-2-enoyl-CoA + FADH2 (R04754, EC 1.3.8.7). Catalysed by acyl-CoA dehydrogenase: FTO60_02325.
(S)-Hydroxydecanoyl-CoA <=> 3-Oxodecanoyl-CoA. (S)-Hydroxydecanoyl-CoA + NAD+ <=> 3-Oxodecanoyl-CoA + NADH + H+ (R04743, EC 1.1.1.35). Catalysed by 3-hydroxyacyl-CoA dehydrogenase: FTO60_05780.
Octanoyl-CoA => trans-Oct-2-enoyl-CoA. Octanoyl-CoA + FAD <=> trans-Oct-2-enoyl-CoA + FADH2 (R03777, EC 1.3.8.7). Catalysed by acyl-CoA dehydrogenase: FTO60_02325.
(S)-3-Hydroxyoctanoyl-CoA <=> 3-Oxooctanoyl-CoA. (S)-3-Hydroxyoctanoyl-CoA + NAD+ <=> 3-Oxooctanoyl-CoA + NADH + H+ (R04745, EC 1.1.1.35). Catalysed by 3-hydroxyacyl-CoA dehydrogenase: FTO60_05780.
Hexanoyl-CoA => trans-Hex-2-enoyl-CoA. Hexanoyl-CoA + FAD <=> trans-Hex-2-enoyl-CoA + FADH2 (R04751, EC 1.3.8.7). Catalysed by acyl-CoA dehydrogenase: FTO60_02325.
(S)-Hydroxyhexanoyl-CoA <=> 3-Oxohexanoyl-CoA. (S)-Hydroxyhexanoyl-CoA + NAD+ <=> 3-Oxohexanoyl-CoA + NADH + H+ (R04748, EC 1.1.1.35). Catalysed by 3-hydroxyacyl-CoA dehydrogenase: FTO60_05780.
3-Oxohexanoyl-CoA <=> Butanoyl-CoA + Acetyl-CoA. Acetyl-CoA + Butanoyl-CoA <=> CoA + 3-Oxohexanoyl-CoA (R01177, EC 2.3.1.9). Catalysed by acetyl-CoA C-acetyltransferase: FTO60_14490, FTO60_03860, FTO60_00115.
Butanoyl-CoA => Crotonoyl-CoA. Butanoyl-CoA + FAD <=> FADH2 + Crotonoyl-CoA (R01175, EC 1.3.8.7). Catalysed by acyl-CoA dehydrogenase: FTO60_02325.
(S)-3-Hydroxybutanoyl-CoA <=> Acetoacetyl-CoA. (S)-3-Hydroxybutanoyl-CoA + NAD+ <=> Acetoacetyl-CoA + NADH + H+ (R01975, EC 1.1.1.35). Catalysed by 3-hydroxyacyl-CoA dehydrogenase: FTO60_05780.
Acetoacetyl-CoA <=> Acetyl-CoA. 2 Acetyl-CoA <=> CoA + Acetoacetyl-CoA (R00238, EC 2.3.1.9). Catalysed by acetyl-CoA C-acetyltransferase: FTO60_14490, FTO60_03860, FTO60_00115.
Glutaryl-CoA => Crotonoyl-CoA. Glutaryl-CoA + FAD <=> FADH2 + Crotonoyl-CoA + CO2 (R02487, EC 1.3.8.6). Catalysed by glutaryl-CoA dehydrogenase: FTO60_09655.
Primary alcohol <=> Aldehyde. Primary alcohol + NAD+ <=> Aldehyde + NADH + H+ (R00623, EC 1.1.1.1). Catalysed by S-(hydroxymethyl)glutathione dehydrogenase / alcohol dehydrogenase: FTO60_00525; alcohol dehydrogenase, propanol-preferring: FTO60_06190.
Aldehyde <=> Fatty acid. Aldehyde + NAD+ + H2O <=> Fatty acid + NADH + H+ (R00631, EC 1.2.1.3). Catalysed by aldehyde dehydrogenase (NAD+): FTO60_15085, FTO60_10185, FTO60_02850.
Fatty acid => omega-Hydroxy fatty acid. Fatty acid + Oxygen + 2 Reduced rubredoxin + 2 H+ <=> omega-Hydroxy fatty acid + 2 Oxidized rubredoxin + H2O (R01347, EC 1.14.15.3). Catalysed by alkane 1-monooxygenase: FTO60_15425, FTO60_10890.
Oxidized rubredoxin => Reduced rubredoxin. 2 Reduced rubredoxin + NAD+ + H+ <=> 2 Oxidized rubredoxin + NADH (R02000, EC 1.18.1.3). Catalysed by 3-phenylpropionate/trans-cinnamate dioxygenase ferredoxin reductase component: FTO60_00685.
Reduced rubredoxin + Alkane => Primary alcohol + Oxidized rubredoxin. Alkane + 2 Reduced rubredoxin + Oxygen + 2 H+ <=> 2 Oxidized rubredoxin + Primary alcohol + H2O (R02281, EC 1.14.15.3). Catalysed by alkane 1-monooxygenase: FTO60_15425, FTO60_10890.
